Pathway: Glycerophospholipid metabolism - Psychrobacillus psychrodurans
KEGG pathway ppsn00564
Organism: Psychrobacillus psychrodurans (Prokaryotes > Bacteria > Bacilli > Psychrobacillus)
The steps and any description are KEGG's general ones. This genome's genes are matched to them by orthology.
Class: Metabolism > Lipid metabolism

Phosphatidylethanolamine (PE) biosynthesis, PA => PS => PE (module M00093, complete in this genome)
(1) Phosphatidate => CDP-diacylglycerol. CTP + Phosphatidate <=> Diphosphate + CDP-diacylglycerol (R01799, EC 2.7.7.41). Catalysed by phosphatidate cytidylyltransferase: ACQCPR_06645.
(2) CDP-diacylglycerol => Phosphatidylserine. CDP-diacylglycerol + L-Serine <=> CMP + Phosphatidylserine (R01800, EC 2.7.8.8). Catalysed by CDP-diacylglycerol---serine O-phosphatidyltransferase: pssA (ACQCPR_11385).
(3) Phosphatidylserine => Phosphatidylethanolamine. Phosphatidylserine <=> Phosphatidylethanolamine + CO2 (R02055, EC 4.1.1.65). Catalysed by phosphatidylserine decarboxylase: ACQCPR_11380.

Further reactions
1,2-Diacyl-sn-glycerol => Phosphatidate. ATP + 1,2-Diacyl-sn-glycerol <=> ADP + Phosphatidate (R02240, EC 2.7.1.107). Catalysed by diacylglycerol kinase (ATP): ACQCPR_16095.
sn-Glycero-3-phosphocholine => sn-Glycerol 3-phosphate + Choline. sn-Glycero-3-phosphocholine + H2O <=> Choline + sn-Glycerol 3-phosphate (R01030, EC 3.1.4.46). Catalysed by glycerophosphoryl diester phosphodiesterase: ACQCPR_00750, ACQCPR_02940, ACQCPR_05895, ACQCPR_10745.
sn-Glycerol 3-phosphate <=> Glycerone phosphate. sn-Glycerol 3-phosphate + NAD+ <=> Glycerone phosphate + NADH + H+ (R00842, EC 1.1.1.94). Catalysed by glycerol-3-phosphate dehydrogenase (NAD(P)+): ACQCPR_07730.
1-Acyl-sn-glycerol 3-phosphate => Phosphatidate. Phosphatidate + CoA <=> 1-Acyl-sn-glycerol 3-phosphate + Acyl-CoA (R02241, EC 2.3.1.51). Catalysed by 1-acyl-sn-glycerol-3-phosphate acyltransferase: ACQCPR_07715, ACQCPR_08580.
sn-Glycerol 1-phosphate => Heptaprenylglyceryl phosphate. sn-Glycerol 1-phosphate + all-trans-Heptaprenyl diphosphate <=> Heptaprenylglyceryl phosphate + Diphosphate (R12699, EC 2.5.1.-). Catalysed by heptaprenylglyceryl phosphate synthase: ACQCPR_16140.
Heptaprenylglycerol => Diacetylheptaprenylglycerol. Heptaprenylglycerol + 2 Acetyl-CoA <=> Diacetylheptaprenylglycerol + 2 CoA (R12701, EC 2.3.1.-). Catalysed by heptaprenylglycerol acetyltransferase: ACQCPR_14485.
sn-Glycerol 3-phosphate <=> Glycerone phosphate. sn-Glycerol 3-phosphate + NADP+ <=> Glycerone phosphate + NADPH + H+ (R00844, EC 1.1.1.94). Catalysed by glycerol-3-phosphate dehydrogenase (NAD(P)+): ACQCPR_07730.
sn-Glycerol 3-phosphate <=> Glycerone phosphate. sn-Glycerol 3-phosphate + FAD <=> Glycerone phosphate + FADH2 (R00848, EC 1.1.5.3). Catalysed by glycerol-3-phosphate dehydrogenase: ACQCPR_07355, ACQCPR_16025.
sn-Glycerol 3-phosphate => 1-Acyl-sn-glycerol 3-phosphate. Acyl phosphate + sn-Glycerol 3-phosphate <=> 1-Acyl-sn-glycerol 3-phosphate + Orthophosphate (R12241, EC 2.3.1.275). Catalysed by acyl phosphate:glycerol-3-phosphate acyltransferase: ACQCPR_01150, plsY (ACQCPR_09370).
sn-Glycero-3-phosphoethanolamine => Ethanolamine + sn-Glycerol 3-phosphate. sn-Glycero-3-phosphoethanolamine + H2O <=> Ethanolamine + sn-Glycerol 3-phosphate (R01470, EC 3.1.4.46). Catalysed by glycerophosphoryl diester phosphodiesterase: ACQCPR_00750, ACQCPR_02940, ACQCPR_05895, ACQCPR_10745.
CDP-diacylglycerol => Phosphatidylglycerophosphate. CDP-diacylglycerol + sn-Glycerol 3-phosphate <=> CMP + Phosphatidylglycerophosphate (R01801, EC 2.7.8.5). Catalysed by CDP-diacylglycerol---glycerol-3-phosphate 3-phosphatidyltransferase: pgsA (ACQCPR_06810).
Phosphatidylglycerol => Cardiolipin. 2 Phosphatidylglycerol <=> Cardiolipin + Glycerol (R07390, EC 2.7.8.-). Catalysed by cardiolipin synthase A/B: cls (ACQCPR_17480).

Other genes on the map
ACQCPR_12800: alpha/beta hydrolase [K01048; EC 3.1.1.5]

Modules complete in this genome
Phosphatidylethanolamine (PE) biosynthesis, PA => PS => PE (M00093)
